# Klebsiella pneumoniae subsp. pneumoniae KPNIH32

Carbohydrate-active enzymes of this genome, by CAZy family (locus or protein name [GenBank protein]).
Taxonomy ID: 72407
Lineage: cellular organisms; Bacteria; Pseudomonadati; Pseudomonadota; Gammaproteobacteria; Enterobacterales; Enterobacteriaceae; Klebsiella; Klebsiella pneumoniae complex; Klebsiella pneumoniae
Glycoside Hydrolases (GH) in 70 proteins; GlycosylTransferases (GT) in 43 proteins; Polysaccharide Lyases (PL) in 1 proteins; Carbohydrate Esterases (CE) in 5 proteins; Carbohydrate-Binding Modules (CBM) in 13 proteins

GH1
  KPNIH32_22560 [AIW78372.1]
  KPNIH32_21690 [AIW78205.1]
  KPNIH32_14880 [AIW76944.1]
  KPNIH32_23000 [AIW78454.1]
  KPNIH32_18720 [AIW77651.1]
  KPNIH32_21605 [AIW78188.1]
  KPNIH32_20010 [AIW77891.1]
  KPNIH32_08750 [AIW75785.1]
GH2
  KPNIH32_29275 (LacZ) [AIW79843.1]
  KPNIH32_12940 (LacZ) [AIW76582.1]
GH3
  KPNIH32_18680 [AIW77643.1]
  KPNIH32_10260 [AIW76071.1]
GH4
  KPNIH32_13375 [AIW76664.1]
  KPNIH32_11375 [AIW76285.1]
  KPNIH32_02695 [AIW79360.1]
  KPNIH32_01900 [AIW74508.1]
  KPNIH32_10975 [AIW76209.1]
  KPNIH32_26980 [AIW79213.1]
  KPNIH32_27355 [AIW79285.1]
GH5+CBM35
  KPNIH32_21695 [AIW78206.1]
GH8
  KPNIH32_26270 [AIW79078.1]
  KPNIH32_26310 [AIW79086.1]
GH13
  KPNIH32_17320 [AIW77399.1]
  KPNIH32_02705 [AIW74657.1]
  KPNIH32_14235 [AIW76820.1]
  KPNIH32_26560 (MalS) [AIW79134.1]
GH18
  KPNIH32_10745 [AIW76165.1]
GH19
  KPNIH32_20075 [AIW77904.1]
GH23
  KPNIH32_16705 (EmtA) [AIW77283.1]
  KPNIH32_11710 [AIW76351.1]
  KPNIH32_20585 [AIW77998.1]
  KPNIH32_03765 [AIW79370.1]
  KPNIH32_01570 [AIW74446.1]
  KPNIH32_23340 (MltC) [AIW78522.1]
GH23+CBM50+CBM50
  KPNIH32_05035 (MltD) [AIW75086.1]
GH24
  KPNIH32_11600 [AIW76330.1]
  KPNIH32_09030 [AIW75839.1]
  KPNIH32_06585 [AIW75385.1]
  KPNIH32_21000 [AIW78076.1]
GH31
  KPNIH32_08780 [AIW75791.1]
  KPNIH32_26990 [AIW79215.1]
GH32
  KPNIH32_22620 [AIW79521.1]
  KPNIH32_06940 [AIW75452.1]
GH33
  KPNIH32_13060 [AIW76604.1]
GH36
  KPNIH32_00295 [AIW74219.1]
GH37
  KPNIH32_16695 (TreA) [AIW77281.1]
  KPNIH32_26200 (TreF) [AIW79064.1]
GH42
  KPNIH32_06145 [AIW75300.1]
GH43
  KPNIH32_04425 [AIW74981.1]
GH43+CBM91
  KPNIH32_03050 [AIW74723.1]
  KPNIH32_23770 [AIW78603.1]
GH53
  KPNIH32_06140 [AIW75299.1]
GH77
  KPNIH32_25770 (MalQ) [AIW78981.1]
GH78
  KPNIH32_14505 [AIW76873.1]
GH102
  KPNIH32_22195 (MltA) [AIW78303.1]
GH103
  KPNIH32_21515 [AIW78170.1]
GH105
  KPNIH32_17160 [AIW77370.1]
GH186
  KPNIH32_10050 (MdoG) [AIW76029.1]
  KPNIH32_14795 (MdoD) [AIW76927.1]
GHnc
  KPNIH32_28190 [AIW79640.1]
  KPNIH32_23590 [AIW78569.1]
  KPNIH32_26555 [AIW79133.1]
  KPNIH32_29010 [AIW79796.1]
  KPNIH32_17675 [AIW77461.1]
  KPNIH32_10215 [AIW76062.1]
GT2
  KPNIH32_18260 [AIW77567.1]
  KPNIH32_26685 [AIW79157.1]
  KPNIH32_26085 [AIW79043.1]
  KPNIH32_18240 [AIW77563.1]
  KPNIH32_01970 [AIW74521.1]
  KPNIH32_18250 [AIW77565.1]
  KPNIH32_18360 [AIW77585.1]
  KPNIH32_26760 [AIW79172.1]
  KPNIH32_26280 (BcsA) [AIW79080.1]
  KPNIH32_10055 [AIW76030.1]
  KPNIH32_26750 [AIW79170.1]
  KPNIH32_18365 [AIW77586.1]
GT4
  KPNIH32_18255 [AIW77566.1]
  KPNIH32_26745 [AIW79169.1]
  KPNIH32_26740 [AIW79168.1]
GT5
  KPNIH32_25820 (GlgA) [AIW78991.1]
GT9
  KPNIH32_10635 [AIW76143.1]
  KPNIH32_26705 [AIW79161.1]
  KPNIH32_26710 [AIW79162.1]
  KPNIH32_26735 [AIW79167.1]
  KPNIH32_26725 [AIW79165.1]
GT19
  KPNIH32_04880 (LpxB) [AIW75062.1]
GT20
  KPNIH32_17175 [AIW77373.1]
GT26
  KPNIH32_00770 [AIW74305.1]
GT28
  KPNIH32_04320 (MurG) [AIW74960.1]
GT30
  KPNIH32_26755 [AIW79171.1]
GT35
  KPNIH32_25775 [AIW78982.1]
  KPNIH32_25815 [AIW78990.1]
GT51
  KPNIH32_24835 (MtgA) [AIW78806.1]
  KPNIH32_04725 (MrcB) [AIW75034.1]
  KPNIH32_20415 [AIW77966.1]
  KPNIH32_25670 (MrcA) [AIW78963.1]
GT56
  KPNIH32_00760 [AIW74303.1]
GT73
  KPNIH32_26715 [AIW79163.1]
GT83
  KPNIH32_26070 (ArnT) [AIW79040.1]
GT111+GT8
  KPNIH32_18270 [AIW77569.1]
GT119
  KPNIH32_04315 [AIW74959.1]
  KPNIH32_07820 [AIW75626.1]
GT120
  KPNIH32_00765 [AIW74304.1]
GT121
  KPNIH32_26720 [AIW79164.1]
GT122
  KPNIH32_18310 [AIW77575.1]
GTnc
  KPNIH32_18315 [AIW77576.1]
PL22
  KPNIH32_22655 [AIW78390.1]
CE4
  KPNIH32_13975 [AIW76770.1]
CE4+GH153
  KPNIH32_01975 (PgaB) [AIW79354.1]
CE8
  KPNIH32_08445 [AIW75727.1]
CE9
  KPNIH32_07985 (NagA) [AIW75649.1]
CE11
  KPNIH32_04350 (LpxC) [AIW74966.1]
CBM34+GH13
  KPNIH32_05695 [AIW75211.1]
CBM41+CBM48+GH13
  KPNIH32_04700 [AIW75030.1]
CBM48+GH13
  KPNIH32_25830 [AIW78993.1]
  KPNIH32_25835 [AIW78994.1]
CBM50
  KPNIH32_21865 (NlpD) [AIW78239.1]
  KPNIH32_22925 [AIW78441.1]
  KPNIH32_13585 [AIW76704.1]
  KPNIH32_17070 [AIW77352.1]